Folate Metabolism in Legionella fallonii LLAP 10
Subsystem of EMBL GEMs Legionella fallonii LLAP 10, a genome-scale metabolic model of Legionella fallonii LLAP 10. It holds 7 reactions and 6 genes.
The model file names no subsystems; reactions are grouped by the subsystem or pathway that their identifiers have in BiGG, VMH, KEGG or MetaCyc, so a group may be only a fragment of its pathway.

- Glycolaldehyde + H2O + NAD+ -> Glycolate + 2 H+ + NADH in the cytosol. Glycolaldehyde dehydrogenase (EC 1.2.1.21), encoded by WP_045097269.1.
- ATP + 2 Amino 4 hydroxy 6 hydroxymethyl 7 8 dihydropteridine -> AMP + H+ + 2 Amino 4 hydroxy 6 hydroxymethyl 7 8 dihydropteridine diphosphate in the cytosol. 2-amino-4-hydroxy-6-hydroxymethyldihydropteridine diphosphokinase, encoded by WP_045095580.1.
- 4-Aminobenzoate + 2 Amino 4 hydroxy 6 hydroxymethyl 7 8 dihydropteridine diphosphate -> Dihydropteroate + Diphosphate in the cytosol. Dihydropteroate synthase (EC 2.5.1.15), encoded by WP_045097069.1.
- 5,10-Methylenetetrahydrofolate + NADP+ <-> 5,10-Methenyltetrahydrofolate + NADPH in the cytosol. Methylenetetrahydrofolate dehydrogenase (NADP) (EC 1.5.1.5), encoded by WP_045095296.1.
- H2O + 5,10-Methenyltetrahydrofolate <-> 10-Formyltetrahydrofolate + H+ in the cytosol. Methenyltetrahydrofolate cyclohydrolase (EC 3.5.4.9), encoded by WP_045095296.1.
- H2O + 5,10-Methenyltetrahydrofolate -> 5-Formyltetrahydrofolate + H+ in the cytosol. Tetrahydrofolate aminomethyltransferase (EC 2.1.2.10), encoded by WP_045095984.1.
- 5-Formyltetrahydrofolate + H+ -> H2O + 5,10-Methenyltetrahydrofolate in the cytosol. Aminomethyltransferase (EC 2.1.2.10), encoded by WP_045096976.1.

Genes: WP_045097069.1, WP_045096976.1, WP_045097269.1, WP_045095580.1, WP_045095296.1, WP_045095984.1